AMP biosynthesis via salvage pathway in Denitrobaculum tricleocarpae

Class: Purine metabolism. Proteins placed by automatic annotation (unreviewed entries).

Sub-pathway: AMP from ADP
Step 1 of 1: adenylate kinase (EC 2.7.4.3). Genes: adk (FKG95_03905, A0A545U2N3)
  AMP + ATP = 2 ADP [RHEA:12973]

Sub-pathway: AMP from adenine
Step 1 of 1: adenine phosphoribosyltransferase (EC 2.4.2.7). Genes: apt (FKG95_06680, A0A545TXF9)
  AMP + diphosphate = 5-phospho-alpha-D-ribose 1-diphosphate + adenine [RHEA:16609]
